CTP biosynthesis via de novo pathway in Actinopolyspora mzabensis

Class: Pyrimidine metabolism. Proteins placed by automatic annotation (unreviewed entries).

Sub-pathway: UDP from UMP (UMPK route)
Step 1 of 1: UMP kinase (EC 2.7.4.22). Genes: pyrH (SAMN04487820_11411, A0A1G9F6L2)
  UMP + ATP = UDP + ADP [RHEA:24400]

Sub-pathway: CTP from UDP
Step 2 of 2: CTP synthase (glutamine hydrolyzing) (EC 6.3.4.2). Genes: pyrG (SAMN04487820_103424, A0A1G8YFN3)
  UTP + L-glutamine + ATP + H2O = CTP + L-glutamate + ADP + phosphate + 2 H(+) [RHEA:26426]
  UTP + NH4(+) + ATP = CTP + ADP + phosphate + 2 H(+) [RHEA:16597]
  L-glutamine + H2O = L-glutamate + NH4(+) [RHEA:15889]
